Protein biosynthesis > ribosome biogenesis > large ribosomal subunit (LSU) > LSU proteome > component RPL36
Oryza sativa ssp. japonica, MapMan bin assignment (PLAZA 5.0)

Identifier: 17.1.2.1.37
Parent bin: Protein biosynthesis > ribosome biogenesis > large ribosomal subunit (LSU) > LSU proteome

Genes assigned to this bin (2):
- LOC4327391 (large ribosomal subunit protein eL36x)
- LOC4339011 (large ribosomal subunit protein eL36x)
